One subsystem of 2497436.3 (emmamglass/ProbioticsAndWomensHealth), a genome-scale metabolic model of Enterobacter quasiroggenkampii: 3 reactions and 9 genes.
The model file names no subsystems; reactions are grouped by the subsystem or pathway that their identifiers have in BiGG, VMH, KEGG or MetaCyc, so a group may be only a fragment of its pathway.
The model names genes by KEGG entries, such as ern:BFV67_15395. These are probably homologs, not this organism's own genes.

reaction | equation | compartment | EC | gene rule | PMID
Transketolase, Putative | D-fructose-6-phosphate + Glyceraldehyde3-phosphate <=> D-Erythrose4-phosphate + D-Xylulose5-phosphate | cytosol | 2.2.1.1 | ern:BFV67_15395 or lni:CWR52_19490 or lni:CWR52_18855 or apv:Apar_0129 or lni:CWR52_16575 | -
Sedoheptulose 1,7-Bisphosphate D-Glyceraldehyde-3-Phosphate-Lyase | Glycerone-phosphate + D-Erythrose4-phosphate <=> Sedoheptulose 1,7-bisphosphate | cytosol | 4.1.2.-, 4.1.2.13 | enc:ECL_03410 or enl:A3UG_18735 or eclz:LI64_01855 | -
5-phosphoribulose kinase | ATP + D-Ribulose5-phosphate <=> D-Ribulose 1,5-bisphosphate + ADP + H+ | cytosol | 2.7.1.19 | ern:BFV67_20340 | -

Subsystem: Carbon fixation in photosynthetic organisms